KBase model GCF_000017505.1: Transport
Organism: Anaeromyxobacter sp. Fw109-5
51 reactions and 42 genes.
The model file names no subsystems; reactions are grouped by the subsystem or pathway that their identifiers have in BiGG, VMH, KEGG or MetaCyc, so a group may be only a fragment of its pathway.

1. Transport of dicarboxylates, extracellular, EC 2.A.56.-.-
   H+ [extracellular space] + Fumarate [extracellular space] ⇌ H+ [cytosol] + Fumarate [cytosol]
   Genes: ANAE109_RS02245 and ANAE109_RS14985

2. Transport of succinate, extracellular, EC 2.A.56.-.-
   Succinate [extracellular space] + H+ [extracellular space] ⇌ Succinate [cytosol] + H+ [cytosol]
   Genes: ANAE109_RS02245 and ANAE109_RS14985

3. Lead (Pb+2) ABC transporter
   H2O [cytosol] + ATP [cytosol] + Pb [cytosol] → ADP [cytosol] + Phosphate [cytosol] + H+ [cytosol] + Pb [extracellular space]
   Genes: ANAE109_RS13315 and ANAE109_RS05185 and ANAE109_RS21045

4. oligopeptide-transporting ATPase, EC 3.6.3.23, 3.A.1.5.-
   H2O [cytosol] + ATP [cytosol] + L-alanylglycine [extracellular space] → ADP [cytosol] + Phosphate [cytosol] + H+ [cytosol] + L-alanylglycine [cytosol]
   Genes: ANAE109_RS17480

5. Dipeptide transport via ABC system (ala-thr), EC 3.A.1.5.-
   H2O [cytosol] + ATP [cytosol] + ala-L-Thr-L [extracellular space] → ADP [cytosol] + Phosphate [cytosol] + H+ [cytosol] + ala-L-Thr-L [cytosol]
   Genes: ANAE109_RS17480

6. phosphate ABC transporter permease protein
   PPi [cytosol] + H+ [cytosol] → PPi [extracellular space] + H+ [extracellular space]
   Genes: ANAE109_RS22475

7. Dipeptide transport via ABC system (ala-glu), EC 3.A.1.5.-
   H2O [cytosol] + ATP [cytosol] + ala-L-glu-L [extracellular space] → ADP [cytosol] + Phosphate [cytosol] + H+ [cytosol] + ala-L-glu-L [cytosol]
   Genes: ANAE109_RS17480

8. salicin transport via PEP:Pyr PTS
   Phosphoenolpyruvate [cytosol] + Salicin [extracellular space] ⇌ Pyruvate [cytosol] + Salicin-6P [cytosol]
   Genes: ANAE109_RS10335 and ANAE109_RS00810

9. oligopeptide-transporting ATPase, EC 3.6.3.23, 3.A.1.5.-
   H2O [cytosol] + ATP [cytosol] + Cys-Gly [extracellular space] → ADP [cytosol] + Phosphate [cytosol] + H+ [cytosol] + Cys-Gly [cytosol]
   Genes: ANAE109_RS17480

10. Ammonia transport via diffusion
   NH3 [extracellular space] ⇌ NH3 [cytosol]
   Genes: ANAE109_RS11975 and ANAE109_RS18670

11. oligopeptide-transporting ATPase, EC 3.6.3.23, 3.A.1.5.-
   H2O [cytosol] + ATP [cytosol] + Gly-Met [extracellular space] → ADP [cytosol] + Phosphate [cytosol] + H+ [cytosol] + Gly-Met [cytosol]
   Genes: ANAE109_RS17480

12. cytochrome oxidase bo3 (ubiquinol-8: 2.5 protons)
   0.5 O2 [cytosol] + 2.5 H+ [cytosol] + Ubiquinol-8 [cytosol] → H2O [cytosol] + 2.5 H+ [extracellular space] + Ubiquinone-8 [cytosol]
   Genes: (ANAE109_RS05025 and ANAE109_RS05020 and ANAE109_RS08430) or ANAE109_RS13330 or (ANAE109_RS01225 and ANAE109_RS01230)

13. Hexadecanoate transport via proton symport
   H+ [extracellular space] + Palmitate [extracellular space] ⇌ H+ [cytosol] + Palmitate [cytosol]
   Genes: ANAE109_RS00185

14. oligopeptide-transporting ATPase, EC 3.6.3.23, 3.A.1.5.-
   H2O [cytosol] + ATP [cytosol] + ala-L-asp-L [extracellular space] → ADP [cytosol] + Phosphate [cytosol] + H+ [cytosol] + ala-L-asp-L [cytosol]
   Genes: ANAE109_RS17480

15. Gly-Phe ABC transporters, EC 3.A.1.5.-
   H2O [cytosol] + ATP [cytosol] + Gly-Phe [extracellular space] → ADP [cytosol] + Phosphate [cytosol] + H+ [cytosol] + Gly-Phe [cytosol]
   Genes: ANAE109_RS17480

16. Gly-Cys ABC transporters, EC 3.A.1.5.-
   H2O [cytosol] + ATP [cytosol] + Gly-Cys [extracellular space] → ADP [cytosol] + Phosphate [cytosol] + H+ [cytosol] + Gly-Cys [cytosol]
   Genes: ANAE109_RS17480

17. oligopeptide-transporting ATPase, EC 3.6.3.23, 3.A.1.5.-
   H2O [cytosol] + ATP [cytosol] + Gly-Gln [extracellular space] → ADP [cytosol] + Phosphate [cytosol] + H+ [cytosol] + Gly-Gln [cytosol]
   Genes: ANAE109_RS17480

18. iron (III) dicitrate transport via ABC system
   H2O [cytosol] + ATP [cytosol] + 2 Citrate [extracellular space] + fe3 [extracellular space] → ADP [cytosol] + Phosphate [cytosol] + H+ [cytosol] + 2 Citrate [cytosol] + fe3 [cytosol]
   Genes: ANAE109_RS18360

19. ATP phosphohydrolase (vitamin B12-importing), EC 3.6.3.33
   H2O [cytosol] + ATP [cytosol] + Vitamin B12r [extracellular space] → ADP [cytosol] + Phosphate [cytosol] + H+ [cytosol] + Vitamin B12r [cytosol]
   Genes: ANAE109_RS18350 and ANAE109_RS18355

20. Arsenate transporter
   Arsenate [cytosol] → Arsenate [extracellular space]
   Genes: ANAE109_RS10840

21. Inorganic phosphate transporter, EC 2.A.20.-.-
   Phosphate [cytosol] + H+ [cytosol] → Phosphate [extracellular space] + H+ [extracellular space]
   Genes: ANAE109_RS22475

22. ZN2t4
   Zn2+ [cytosol] + H+ [extracellular space] + K+ [extracellular space] ⇌ Zn2+ [extracellular space] + H+ [cytosol] + K+ [cytosol]
   Genes: ANAE109_RS12150 and ANAE109_RS10360 and ANAE109_RS10520

23. Gly-Try ABC transporters, EC 3.A.1.5.-
   H2O [cytosol] + ATP [cytosol] + Gly-Tyr [extracellular space] → ADP [cytosol] + Phosphate [cytosol] + H+ [cytosol] + Gly-Tyr [cytosol]
   Genes: ANAE109_RS17480

24. Proton sodium antiport
   H+ [cytosol] + Na+ [extracellular space] ⇌ H+ [extracellular space] + Na+ [cytosol]
   Genes: ANAE109_RS23725 or ANAE109_RS19640 or ANAE109_RS16435 or ANAE109_RS16435

25. Tetradecanoate transport via proton symport
   H+ [extracellular space] + Myristic acid [extracellular space] ⇌ H+ [cytosol] + Myristic acid [cytosol]
   Genes: ANAE109_RS00185

26. cobalt transport in/out via permease (no H+)
   Co2+ [cytosol] ⇌ Co2+ [extracellular space]
   Genes: ANAE109_RS09500 and ANAE109_RS10850

27. chlorideion transport out via diffusion
   Cl- [cytosol] ⇌ Cl- [extracellular space]
   Genes: ANAE109_RS12360 and ANAE109_RS12225

28. oligopeptide-transporting ATPase, EC 3.6.3.23, 3.A.1.5.-
   H2O [cytosol] + ATP [cytosol] + Ala-Leu [extracellular space] → ADP [cytosol] + Phosphate [cytosol] + H+ [cytosol] + Ala-Leu [cytosol]
   Genes: ANAE109_RS17480

29. cadminum transport out via antiport
   H+ [extracellular space] + K+ [extracellular space] + Cd2+ [cytosol] ⇌ H+ [cytosol] + K+ [cytosol] + Cd2+ [extracellular space]
   Genes: ANAE109_RS12150 and ANAE109_RS10360 and ANAE109_RS10520

30. oligopeptide-transporting ATPase, EC 3.6.3.23
   H2O [cytosol] + ATP [cytosol] + gly-asp-L [extracellular space] → ADP [cytosol] + Phosphate [cytosol] + H+ [cytosol] + gly-asp-L [cytosol]
   Genes: ANAE109_RS17480

31. nitrate transport in via proton symport
   H+ [extracellular space] + Nitrate [extracellular space] ⇌ H+ [cytosol] + Nitrate [cytosol]
   Genes: ANAE109_RS18475

32. Hypoxanthine ion-coupled transport
   H+ [extracellular space] + HYXN [extracellular space] ⇌ H+ [cytosol] + HYXN [cytosol]
   Genes: ANAE109_RS17505

33. Dipeptide transport via ABC system (gly-pro-L), EC 3.A.1.5.-
   H2O [cytosol] + ATP [cytosol] + gly-pro-L [extracellular space] → ADP [cytosol] + Phosphate [cytosol] + H+ [cytosol] + gly-pro-L [cytosol]
   Genes: ANAE109_RS17480

34. sulfate transport in via proton symport, EC 2.A.53.-.-
   Sulfate [extracellular space] + H+ [extracellular space] ⇌ Sulfate [cytosol] + H+ [cytosol]
   Genes: ANAE109_RS16610

35. cytochrome-c oxidase (H+/e- = 2), EC 1.9.3.1
   0.5 O2 [cytosol] + 6 H+ [cytosol] + 2 Cytochrome c2+ [cytosol] ⇌ H2O [cytosol] + 4 H+ [extracellular space] + 2 Cytochrome c3+ [cytosol]
   Genes: ANAE109_RS04350 and ANAE109_RS04345 and ANAE109_RS04340 and ANAE109_RS14660 and ANAE109_RS23525 and ANAE109_RS14665

36. Gly-Leu ABC transporters, EC 3.A.1.5.-
   H2O [cytosol] + ATP [cytosol] + Gly-Leu [extracellular space] → ADP [cytosol] + Phosphate [cytosol] + H+ [cytosol] + Gly-Leu [cytosol]
   Genes: ANAE109_RS17480

37. O2 transport via diffusion
   O2 [extracellular space] ⇌ O2 [cytosol]

38. Vitamin ABC transport
   H2O [cytosol] + ATP [cytosol] + Vitamin B12 [extracellular space] → ADP [cytosol] + Phosphate [cytosol] + H+ [cytosol] + Vitamin B12 [cytosol]
   Genes: ANAE109_RS18350 and ANAE109_RS18355

39. Dipeptide transport via ABC system (gly-glu)
   H2O [cytosol] + ATP [cytosol] + gly-glu-L [extracellular space] → ADP [cytosol] + Phosphate [cytosol] + H+ [cytosol] + gly-glu-L [cytosol]
   Genes: ANAE109_RS17480

40. oligopeptide-transporting ATPase, EC 3.6.3.23, 3.A.1.5.-
   H2O [cytosol] + ATP [cytosol] + Ala-Gln [extracellular space] → ADP [cytosol] + Phosphate [cytosol] + H+ [cytosol] + Ala-Gln [cytosol]
   Genes: ANAE109_RS17480

41. Uracil permease, EC 2.A.40.-.-
   H+ [extracellular space] + Uracil [extracellular space] ⇌ H+ [cytosol] + Uracil [cytosol]
   Genes: ANAE109_RS00290

42. Dipeptide transport via ABC system (met-ala), EC 3.A.1.5.-
   H2O [cytosol] + ATP [cytosol] + met-L-ala-L [extracellular space] → ADP [cytosol] + Phosphate [cytosol] + H+ [cytosol] + met-L-ala-L [cytosol]
   Genes: ANAE109_RS17480

43. Dipeptide transport via ABC system (gly-asn), EC 3.A.1.5.-
   H2O [cytosol] + ATP [cytosol] + gly-asn-L [extracellular space] → ADP [cytosol] + Phosphate [cytosol] + H+ [cytosol] + gly-asn-L [cytosol]
   Genes: ANAE109_RS17480

44. Octadecanoate transport via proton symport
   H+ [extracellular space] + ocdca [extracellular space] ⇌ H+ [cytosol] + ocdca [cytosol]
   Genes: ANAE109_RS00185

45. oligopeptide-transporting ATPase, EC 3.6.3.23, 3.A.1.5.-
   H2O [cytosol] + ATP [cytosol] + Ala-His [extracellular space] → ADP [cytosol] + Phosphate [cytosol] + H+ [cytosol] + Ala-His [cytosol]
   Genes: ANAE109_RS17480

46. CO2 transporter via diffusion
   CO2 [extracellular space] ⇌ CO2 [cytosol]

47. transport of 4-hydroxybenzyl alcohol [extraorganism-cytosol](passive)
   4-Hydroxy-benzylalcohol [cytosol] → 4-Hydroxy-benzylalcohol [extracellular space]

48. Copper transport via ABC system
   H2O [cytosol] + ATP [cytosol] + Cu2+ [extracellular space] → ADP [cytosol] + Phosphate [cytosol] + Cu2+ [cytosol] + H+ [cytosol]
   Genes: ANAE109_RS13315 and ANAE109_RS05185 and ANAE109_RS21045

49. Copper-transporting ATPase, EC 3.6.3.-, 3.6.3.4, 3.A.3.-.-
   H2O [cytosol] + ATP [cytosol] + Cu2+ [cytosol] → ADP [cytosol] + Phosphate [cytosol] + Cu2+ [extracellular space] + H+ [cytosol]
   Genes: ANAE109_RS21045 and ANAE109_RS13315 and ANAE109_RS05185

50. Mg2+-importing ATPase, EC 3.6.3.2, 7.2.2.m
   H2O [cytosol] + ATP [cytosol] + Mg [extracellular space] → ADP [cytosol] + Phosphate [cytosol] + H+ [cytosol] + Mg [cytosol]

51. magnesium transport in/out via permease (no H+), EC 1.A.35.-.-
   Mg [cytosol] ⇌ Mg [extracellular space]
   Genes: ANAE109_RS09500 and ANAE109_RS10850